A KEGG organism pathway
Organism: Gluconobacter frateurii (Prokaryotes > Bacteria > Alphaproteobacteria > Gluconobacter)
The steps and any description are KEGG's general ones. This genome's genes are matched to them by orthology.

Genes
  MKW11_01230: 16S ribosomal RNA [K01977]
  MKW11_02760: 23S ribosomal RNA [K01980]
  MKW11_06225: 23S ribosomal RNA [K01980]
  rplA (MKW11_02095): 50S ribosomal protein L1 [K02863]
  rplJ (MKW11_02090): 50S ribosomal protein L10 [K02864]
  rplK (MKW11_02100): 50S ribosomal protein L11 [K02867]
  rplM (MKW11_02430): 50S ribosomal protein L13 [K02871]
  rplN (MKW11_02000): 50S ribosomal protein L14 [K02874]
  rplO (MKW11_01955): 50S ribosomal protein L15 [K02876]
  rplP (MKW11_02015): 50S ribosomal protein L16 [K02878]
  rplQ (MKW11_01925): 50S ribosomal protein L17 [K02879]
  rplR (MKW11_01970): 50S ribosomal protein L18 [K02881]
  rplS (MKW11_01035): 50S ribosomal protein L19 [K02884]
  rplB (MKW11_02035): 50S ribosomal protein L2 [K02886]
  rplT (MKW11_01450): 50S ribosomal protein L20 [K02887]
  rplU (MKW11_00740): 50S ribosomal protein L21 [K02888]
  rplV (MKW11_02025): 50S ribosomal protein L22 [K02890]
  MKW11_02040: 50S ribosomal protein L23 [K02892]
  rplX (MKW11_01995): 50S ribosomal protein L24 [K02895]
  MKW11_06150: 50S ribosomal protein L25/general stress protein Ctc [K02897]
  rpmA (MKW11_00745): 50S ribosomal protein L27 [K02899]
  rpmB (MKW11_00580): 50S ribosomal protein L28 [K02902]
  rpmC (MKW11_02010): 50S ribosomal protein L29 [K02904]
  rplC (MKW11_02050): 50S ribosomal protein L3 [K02906]
  rpmD (MKW11_01960): 50S ribosomal protein L30 [K02907]
  rpmE (MKW11_15055): 50S ribosomal protein L31 [K02909]
  rpmF (MKW11_00630): 50S ribosomal protein L32 [K02911]
  rpmG (MKW11_14345): 50S ribosomal protein L33 [K02913]
  rpmH (MKW11_09155): 50S ribosomal protein L34 [K02914]
  rpmI (MKW11_01455): 50S ribosomal protein L35 [K02916]
  ykgO (MKW11_03960): type B 50S ribosomal protein L36 [K02919]
  rplD (MKW11_02045): 50S ribosomal protein L4 [K02926]
  rplE (MKW11_01990): 50S ribosomal protein L5 [K02931]
  rplF (MKW11_01975): 50S ribosomal protein L6 [K02933]
  rplL (MKW11_02085): 50S ribosomal protein L7/L12 [K02935]
  rplI (MKW11_01675): 50S ribosomal protein L9 [K02939]
  rpsA (MKW11_07520): 30S ribosomal protein S1 [K02945]
  rpsJ (MKW11_02055): 30S ribosomal protein S10 [K02946]
  rpsK (MKW11_01935): 30S ribosomal protein S11 [K02948]
  rpsL (MKW11_02070): 30S ribosomal protein S12 [K02950]
  rpsM (MKW11_01940): 30S ribosomal protein S13 [K02952]
  rpsN (MKW11_01985): 30S ribosomal protein S14 [K02954]
  rpsO (MKW11_08135): 30S ribosomal protein S15 [K02956]
  rpsP (MKW11_01050): 30S ribosomal protein S16 [K02959]
  rpsQ (MKW11_02005): 30S ribosomal protein S17 [K02961]
  rpsR (MKW11_01680): 30S ribosomal protein S18 [K02963]
  rpsS (MKW11_02030): 30S ribosomal protein S19 [K02965]
  rpsB (MKW11_00430): 30S ribosomal protein S2 [K02967]
  rpsT (MKW11_15240): 30S ribosomal protein S20 [K02968]
  rpsU (MKW11_00665): 30S ribosomal protein S21 [K02970]
  rpsC (MKW11_02020): 30S ribosomal protein S3 [K02982]
  rpsD (MKW11_08915): 30S ribosomal protein S4 [K02986]
  rpsE (MKW11_01965): 30S ribosomal protein S5 [K02988]
  rpsF (MKW11_01685): 30S ribosomal protein S6 [K02990]
  rpsG (MKW11_02065): 30S ribosomal protein S7 [K02992]
  rpsH (MKW11_01980): 30S ribosomal protein S8 [K02994]
  rpsI (MKW11_02425): 30S ribosomal protein S9 [K02996]

This pathway is Ribosome - Gluconobacter frateurii.
KEGG pathway gfa03010
Class: Genetic Information Processing > Translation
